FAD biosynthesis in Cryobacterium frigoriphilum

Class: Cofactor biosynthesis. Proteins placed by automatic annotation (unreviewed entries).

Sub-pathway: FAD from FMN
Step 1 of 1: FAD synthase (EC 2.7.7.2); riboflavin kinase (EC 2.7.1.26). Genes: E3T55_12395 (A0A4R8ZYS8)
  FMN + ATP + H(+) = FAD + diphosphate [RHEA:17237]
  riboflavin + ATP = FMN + ADP + H(+) [RHEA:14357]
